Oxidative phosphorylation in Sphingomonas edaphi

Class: Energy metabolism. Proteins placed by automatic annotation (unreviewed entries).

Member: cytochrome-c oxidase (EC 7.1.1.9). Genes: ctaD (D3M59_11660, A0A418PY55)
  4 Fe(II)-[cytochrome c] + O2 + 8 H(+)(in) = 4 Fe(III)-[cytochrome c] + 2 H2O + 4 H(+)(out) [RHEA:11436]
